Organism: Sclerurus mexicanus. Proteins placed by automatic annotation (unreviewed entries).

Member: [heparan sulfate]-glucosamine N-sulfotransferase (EC 2.8.2.8). Genes: Ndst1 (SCLMEX_R09223, A0A7K8WY65)
  alpha-D-glucosaminyl-[heparan sulfate](n) + 3'-phosphoadenylyl sulfate = N-sulfo-alpha-D-glucosaminyl-[heparan sulfate](n) + adenosine 3',5'-bisphosphate + 2 H(+) [RHEA:21980]
Member: protein xylosyltransferase (EC 2.4.2.26). Genes: Xylt2 (SCLMEX_R06100, A0A7K8WGI3), Xylt1 (SCLMEX_R02234, A0A7K8WPT1)
  L-seryl-[protein] + UDP-alpha-D-xylose = 3-O-(beta-D-xylosyl)-L-seryl-[protein] + UDP + H(+) [RHEA:50192]
Other members. Genes: Ndst4 (SCLMEX_R06472, A0A7K8VZI6), Ndst2 (SCLMEX_R12705, A0A7K8WHU1)

Pathway: heparan sulfate biosynthesis (glycan metabolism) in Sclerurus mexicanus.
